L-valine biosynthesis in Desulfocucumis palustris

Class: Amino-acid biosynthesis. Proteins placed by automatic annotation (unreviewed entries).

Sub-pathway: L-valine from pyruvate
Step 1 of 4: acetolactate synthase (EC 2.2.1.6). Genes: DCCM_0426 (A0A2L2X7U5)
  2 pyruvate + H(+) = (2S)-2-acetolactate + CO2 [RHEA:25249]
Step 4 of 4: branched-chain-amino-acid transaminase (EC 2.6.1.42). Genes: DCCM_2039 (A0A2L2XA68)
  L-valine + 2-oxoglutarate = 3-methyl-2-oxobutanoate + L-glutamate [RHEA:24813]
  L-leucine + 2-oxoglutarate = 4-methyl-2-oxopentanoate + L-glutamate [RHEA:18321]
  L-isoleucine + 2-oxoglutarate = (S)-3-methyl-2-oxopentanoate + L-glutamate [RHEA:24801]
